EMBL GEMs Lacinutrix mariniflava AKS432: genome-scale metabolic model of Lacinutrix mariniflava AKS432
Built automatically with CarveMe from the RefSeq genome (Machado et al. 2018, PMID 30192979).

The model has 1451 reactions, 1076 metabolites and 589 genes. Metabolites by compartment: cytosol 797, periplasm 140, extracellular space 139.
The model file names no subsystems; reactions are grouped by the subsystem or pathway that their identifiers have in BiGG, VMH, KEGG or MetaCyc, so a group may be only a fragment of its pathway.

Subsystems (reactions, genes):
- Exchange and demand reactions: 139, 0
- Cell Envelope Biosynthesis: 122, 37
- Cofactor and Prosthetic Group Biosynthesis: 103, 85
- Nucleotide Salvage Pathway: 93, 49
- Transport, Inner Membrane: 86, 23
- Alternate Carbon Metabolism: 80, 52
- Glycerophospholipid metabolism: 64, 8
- Transport, Outer Membrane Porin: 60, 4
- Transport: 51, 30
- Membrane Lipid Metabolism: 42, 23
- Transport, extracellular: 27, 9
- Murein Recycling: 26, 13
- Glycolysis / Gluconeogenesis: 24, 27
- Reactions with no subsystem: 24, 15
- Arginine and proline metabolism: 23, 23
- Purine and Pyrimidine Biosynthesis: 23, 20
- Tyrosine, Tryptophan, and Phenylalanine Metabolism: 22, 21
- Inorganic Ion Transport and Metabolism: 21, 12
- Transport, Outer Membrane: 20, 8
- Methionine Metabolism: 20, 15
- Valine, leucine, and isoleucine metabolism: 19, 17
- Lysine metabolism: 16, 9
- Histidine metabolism: 16, 14
- Lipopolysaccharide Biosynthesis / Recycling: 16, 14
- Folate Metabolism: 14, 10
- Citric Acid Cycle: 13, 13
- Threonine and Lysine Metabolism: 13, 14
- Cysteine Metabolism: 12, 19
- Aromatic Compound degradation: 10, 3
- Murein Biosynthesis: 10, 7
- Glycine and Serine Metabolism: 10, 10
- Membrane Metabolism: 10, 0
- Amino acids and related molecules: 9, 5
- Pentose phosphate pathway: 8, 8
- 4 hydroxyphenylacetate catabolism: 7, 3
- Lipids: 7, 7
- Nitrogen metabolism: 7, 4
- NAD Metabolism: 7, 8
- Alanine and Aspartate Metabolism: 6, 9
- Glutamate metabolism: 6, 9
- Tyrosine metabolism: 5, 4
- Aromatic Compounds Degradation, B Ketoadipate pathway: 5, 2
- Aromatic Compounds Degradation, Toluene Pathway: 5, 2
- Anaplerotic Reactions: 5, 7
- Pyruvate metabolism: 4, 3
- Lysine biosynthesis: 4, 3
- Nucleotide Metabolism: 4, 4
- Carbohydrates and related molecules: 4, 3
- Pyrimidine metabolism: 4, 3
- Valine, leucine and isoleucine degradation: 4, 2
- Riboflavin metabolism: 3, 3
- Butanoate metabolism: 3, 4
- Nucleotides and nucleic acids: 3, 3
- TCA cycle: 3, 4
- Amino Acid Metabolism: 3, 3
- Sulfur metabolism: 3, 3
- Purine metabolism: 3, 2
- Methylglyoxal Metabolism: 3, 3
- Glycine, serine and threonine metabolism: 3, 0
- Other Amino Acid Metabolism: 3, 3
- Folate biosynthesis: 3, 2
- Sterol Biosynthesis: 3, 1
- Fatty Acid Metabolism: 3, 0
- Fatty acid synthesis: 3, 2
- Mannan Metabolism: 3, 1
- Oxidative Phosphorylation: 3, 8
- Glycine, serine, alanine, and threonine metabolism: 3, 2
- Phenylalanine metabolism: 3, 1
- Fatty Acid Degradation: 2, 3
- Vitamins and Cofactor Biosynthesis: 2, 2
- Propanoate metabolism: 2, 2
- Nucleotides: 2, 3
- Glycerolipid metabolism: 2, 6
- 1 2 Propanediol Catabolism: 2, 0
- Tryptophan metabolism: 2, 2
- Alternate Carbon and Nitrogen source, Amines and Polyamines Metabolism: 2, 1
- cyanophycin metabolism: 2, 2
- Membrane bioenergetics: 2, 1
- Polyprenyl Metabolism: 2, 1
- Central Metabolism: 2, 3
- Galactose metabolism: 2, 1
- Glyoxylate and dicarboxylate metabolism: 2, 4
- Glutathione metabolism: 2, 1
- Biomass and maintenance functions: 2, 3
- Gluconeogenesis: 2, 1
- Respiration: 2, 2
- Pentose and glucuronate interconversions: 2, 0
- Ubiquinone and other terpenoid-quinone biosynthesis: 1, 1
- Benzoate degradation: 1, 1
- Urea cycle and metabolism of amino groups: 1, 1
- Aminosugars metabolism: 1, 0
- Carbohydrate Metabolism: 1, 1
- Coenzymes and prosthetic groups: 1, 1
- IMP Biosynthesis: 1, 2
- Redox Metabolism: 1, 3
- Starch metabolism: 1, 1
- Phenylalanine, tyrosine and tryptophan biosynthesis: 1, 2
- ATP-driven transport: 1, 0
- Alanine, aspartate and glutamate metabolism: 1, 1
- Transport, ABC system: 1, 0
- UTP/CTP de novo Synthesis: 1, 1
- Phenylacetyl-CoA pathway: 1, 3
- Fatty acid activation: 1, 1
- One carbon pool by folate: 1, 2
- Glycogen Metabolism: 1, 1
- Calvin cycle/Pentose phosphate pathway: 1, 0
- Terpenoid backbone biosynthesis: 1, 1
- Energy Metabolism: 1, 0
- Fatty acid elongation: 1, 2
- Respiratory chain: 1, 1
- Laminarine Metabolism: 1, 1
- Starch and sucrose metabolism: 1, 1
- Other: 1, 0
- Nitrite metabolism: 1, 1
- Glycogen and sucrose metabolism: 1, 1
- Cofactor and Prosthetic Group Metabolism: 1, 3

Biomass reaction Biomass reaction: 0.000215957 10-Formyltetrahydrofolate + 0.497466 L-Alanine + 0.000215957 S-Adenosyl-L-methionine + 0.286451 L-Arginine + 0.233442 L-Asparagine + 0.233442 L-Aspartate + 52.4155 ATP + 0.00504062 Calcium + 0.00504062 Chloride + 0.000557809 Coenzyme A + 9.68419e-05 Co2+ + 0.129292 CTP + 0.000686609 Cu2+ + 0.0886878 L-Cysteine + 0.0253397 DATP + 0.0261638 DCTP + 0.0261638 DGTP + 0.0253397 DTTP + 0.000215957 Flavin adenine dinucleotide oxidized + 0.00650293 Fe2+ + 0.00756142 Fe3+ + 0.254849 L-Glutamine + 0.254849 L-Glutamate + 0.59329 Glycine + 0.208303 GTP + 47.0666 H2O + 0.0917461 L-Histidine + 0.281354 L-Isoleucine + 0.189029 Potassium + 0.436303 L-Leucine + 0.332324 L-Lysine + 0.148832 L-Methionine + 0.00840103 Magnesium + 0.000215957 5,10-Methylenetetrahydrofolate + 0.000669178 Mn2+ + 9.68419e-05 Menaquinol 8 + 0.00177318 Nicotinamide adenine dinucleotide + 0.000432883 Nicotinamide adenine dinucleotide phosphate + 0.179414 L-Phenylalanine + 0.214074 L-Proline + 0.000215957 Pyridoxal 5'-phosphate + 0.000215957 Riboflavin + 0.208977 L-Serine + 0.004201 Sulfate + 0.000215957 5,6,7,8-Tetrahydrofolate + 0.000215957 Thiamine diphosphate + 0.245675 L-Threonine + 0.0550478 L-Tryptophan + 0.133541 L-Tyrosine + 0.0968419 Undecaprenyl-diphospho-N-acetylmuramoyl-(N-acetylglucosamine)-L-ala-D-glu-meso-2,6-diaminopimeloyl-D-ala-D-ala + 0.139553 UTP + 0.409798 L-Valine + 0.000330231 Zinc => 52.2462 ADP + 52.2462 H+ + 52.242 Phosphate + 0.749462 Diphosphate